Protein biosynthesis > ribosome biogenesis > small ribosomal subunit (SSU) > SSU proteome > component RPS2
Tarenaya hassleriana, MapMan bin assignment (PLAZA 5.0)

Identifier: 17.1.3.1.2
Parent bin: Protein biosynthesis > ribosome biogenesis > small ribosomal subunit (SSU) > SSU proteome

Genes assigned to this bin (4):
THA.LOC104824448, THA.LOC104799110, THA.LOC104811172, THA.LOC104824619
